Protein homeostasis > autophagy > phagophore expansion > membrane shuttling > ATG9-2-18 membrane-recruiting complex
Olea europaea, MapMan bin assignment (PLAZA 5.0)

Identifier: 19.3.3.5.1
Parent bin: Protein homeostasis > autophagy > phagophore expansion > membrane shuttling
Child terms with annotated genes: Protein homeostasis > autophagy > phagophore expansion > membrane shuttling > ATG9-2-18 membrane-recruiting complex > component ATG9 (3); Protein homeostasis > autophagy > phagophore expansion > membrane shuttling > ATG9-2-18 membrane-recruiting complex > component ATG2 (3); Protein homeostasis > autophagy > phagophore expansion > membrane shuttling > ATG9-2-18 membrane-recruiting complex > component ATG18 (14)

Protein homeostasis > autophagy > phagophore expansion > membrane shuttling > ATG9-2-18 membrane-recruiting complex > component ATG9 (3):
- Oeu039681.1
- Oeu026512.1
- Oeu058816.4

Protein homeostasis > autophagy > phagophore expansion > membrane shuttling > ATG9-2-18 membrane-recruiting complex > component ATG2 (3):
Oeu003689.1, Oeu025571.1, Oeu025573.1

Protein homeostasis > autophagy > phagophore expansion > membrane shuttling > ATG9-2-18 membrane-recruiting complex > component ATG18 (14):
- Oeu001372.1
- Oeu001450.1
- Oeu007627.1
- Oeu009092.1
- Oeu013855.1
- Oeu024511.1
- Oeu039399.2
- Oeu040761.1
- Oeu042605.1
- Oeu042606.1
- Oeu042914.1
- Oeu047455.1
- Oeu047458.1
- Oeu062620.4
